Phosphatidylethanolamine biosynthesis in Pseudooceanicola lipolyticus

Class: Phospholipid metabolism. Proteins placed by automatic annotation (unreviewed entries).

Sub-pathway: phosphatidylethanolamine from CDP-diacylglycerol
Step 2 of 2: phosphatidylserine decarboxylase (EC 4.1.1.65). Genes: psd (CVM52_10415, A0A2M8J1Y5)
  a 1,2-diacyl-sn-glycero-3-phospho-L-serine + H(+) = a 1,2-diacyl-sn-glycero-3-phosphoethanolamine + CO2 [RHEA:20828]
